FMN biosynthesis in Marinobacter persicus

Class: Cofactor biosynthesis. Proteins placed by automatic annotation (unreviewed entries).

Sub-pathway: FMN from riboflavin (ATP route)
Step 1 of 1: riboflavin kinase (EC 2.7.1.26); FAD synthase (EC 2.7.7.2). Genes: SAMN05216429_11124 (A0A1I3X3U2)
  riboflavin + ATP = FMN + ADP + H(+) [RHEA:14357]
  FMN + ATP + H(+) = FAD + diphosphate [RHEA:17237]
